Organism: Vibrio nigripulchritudo. Proteins placed by automatic annotation (unreviewed entries).

Sub-pathway: deamido-NAD(+) from nicotinate D-ribonucleotide
Step 1 of 1: nicotinate-nucleotide adenylyltransferase (EC 2.7.7.18). Genes: VIBNI_B0852 (U4KCL5)
  nicotinate beta-D-ribonucleotide + ATP + H(+) = deamido-NAD(+) + diphosphate [RHEA:22860]

Sub-pathway: NAD(+) from deamido-NAD(+) (ammonia route)
Step 1 of 1: NAD(+) synthase (EC 6.3.1.5). Genes: nadE (VIBNI_B0851, U4K5Q2)
  deamido-NAD(+) + NH4(+) + ATP = AMP + diphosphate + NAD(+) + H(+) [RHEA:21188]

Sub-pathway: iminoaspartate from L-aspartate (oxidase route)
Step 1 of 1: L-aspartate oxidase (EC 1.4.3.16). Genes: nadB (VIBNI_A0106, U4K8B7)
  L-aspartate + O2 = iminosuccinate + H2O2 [RHEA:25876]

Sub-pathway: quinolinate from iminoaspartate
Step 1 of 1: quinolinate synthase (EC 2.5.1.72). Genes: nadA (VIBNI_A2253, U4KCY8)
  iminosuccinate + dihydroxyacetone phosphate = quinolinate + phosphate + 2 H2O + H(+) [RHEA:25888]

Not placed at a step:
Other members. Genes: nadC (VIBNI_A0177, U4K171)

Pathway: NAD(+) biosynthesis (cofactor biosynthesis) in Vibrio nigripulchritudo.
